Phosphatidylethanolamine biosynthesis in Intrasporangium oryzae NRRL B-24470

Class: Phospholipid metabolism. Proteins placed by automatic annotation (unreviewed entries).

Sub-pathway: phosphatidylethanolamine from CDP-diacylglycerol
Step 2 of 2: phosphatidylserine decarboxylase (EC 4.1.1.65). Genes: psd (N865_08145, W9G709)
  a 1,2-diacyl-sn-glycero-3-phospho-L-serine + H(+) = a 1,2-diacyl-sn-glycero-3-phosphoethanolamine + CO2 [RHEA:20828]
